Pseudomonas tohonis G5.110

Carbohydrate-active enzymes of this genome, by CAZy family (locus or protein name [GenBank protein]).
Taxonomy ID: 2725477
Lineage: cellular organisms; Bacteria; Pseudomonadati; Pseudomonadota; Gammaproteobacteria; Pseudomonadales; Pseudomonadaceae; Pseudomonas
Glycoside Hydrolases (GH) in 26 proteins; GlycosylTransferases (GT) in 43 proteins; Polysaccharide Lyases (PL) in 6 proteins; Carbohydrate Esterases (CE) in 2 proteins; Auxiliary Activitys (AA) in 1 proteins; Carbohydrate-Binding Modules (CBM) in 12 proteins

GH3
  N9L84_08560 (NagZ) [UXY54607.1]
GH13
  N9L84_14530 [UXY55737.1]
  N9L84_14745 [UXY55776.1]
  N9L84_14535 (TreS) [UXY55738.1]
  N9L84_11520 (TreS) [UXY55164.1]
GH15
  N9L84_16375 [UXY50556.1]
GH17
  N9L84_21510 [UXY51522.1]
GH17+GT2
  N9L84_22535 [UXY51715.1]
GH19
  N9L84_20415 [UXY51314.1]
  N9L84_12785 [UXY55402.1]
GH23
  N9L84_08480 [UXY54591.1]
  N9L84_23665 (MltF) [UXY51931.1]
  N9L84_09145 [UXY54716.1]
  N9L84_22020 [UXY51616.1]
GH23+CBM50+CBM50+CBM50
  N9L84_09660 [UXY54811.1]
GH50
  N9L84_06915 [UXY54306.1]
GH73
  N9L84_19130 (FlgJ) [UXY51073.1]
GH77
  N9L84_14750 (MalQ) [UXY55777.1]
GH102
  N9L84_16100 [UXY50502.1]
GH103
  N9L84_04215 (MltB) [UXY53798.1]
  N9L84_04245 [UXY53804.1]
GHnc
  N9L84_08780 (MltG) [UXY54647.1]
  N9L84_04220 [UXY53799.1]
GT2
  N9L84_26870 [UXY52536.1]
  N9L84_26885 [UXY52539.1]
  N9L84_24150 (Alg8) [UXY52025.1]
  N9L84_27740 [UXY52697.1]
  N9L84_19055 [UXY51058.1]
  N9L84_24370 [UXY52066.1]
  N9L84_24380 [UXY52068.1]
  N9L84_27065 [UXY52574.1]
GT4
  N9L84_15070 [UXY50304.1]
  N9L84_15140 [UXY50318.1]
  N9L84_15075 [UXY50305.1]
  N9L84_15080 (fragment) [UXY50306.1]
  N9L84_15090 [UXY50308.1]
  N9L84_24375 [UXY52067.1]
  N9L84_26915 [UXY52545.1]
  N9L84_23245 [UXY51850.1]
  N9L84_26875 [UXY52537.1]
  N9L84_04095 [UXY53776.1]
  N9L84_07655 [UXY54442.1]
  N9L84_24360 [UXY52064.1]
  N9L84_24525 [UXY52095.1]
GT5
  N9L84_14760 (GlgA) [UXY55779.1]
GT9
  N9L84_26920 (WaaC) [UXY52546.1]
  N9L84_26925 (WaaF) [UXY52547.1]
GT11
  N9L84_24385 [UXY52069.1]
GT19
  N9L84_22420 (LpxB) [UXY51692.1]
GT26
  N9L84_23190 [UXY51840.1]
GT28
  N9L84_06150 (MurG) [UXY54165.1]
GT30
  N9L84_26800 (WaaA) [UXY52522.1]
GT35
  N9L84_13145 [UXY55468.1]
GT51
  N9L84_27205 [UXY55964.1]
  N9L84_26090 (PbpC) [UXY52387.1]
  N9L84_01945 (MtgA) [UXY53368.1]
  N9L84_25210 (MrcB) [UXY52218.1]
GT104
  N9L84_11145 (EarP) [UXY55090.1]
GT119
  N9L84_04210 (RodA) [UXY55812.1]
  N9L84_06145 (FtsW) [UXY54164.1]
GT121
  N9L84_26860 [UXY52534.1]
  N9L84_23185 [UXY51839.1]
  N9L84_05335 [UXY54012.1]
GTnc
  N9L84_14715 [UXY55770.1]
  N9L84_19095 (PseG) [UXY51066.1]
PL5
  N9L84_24180 [UXY52030.1]
PL7
  N9L84_02295 [UXY53435.1]
  N9L84_09450 [UXY54773.1]
  N9L84_09430 [UXY54769.1]
PLnc
  N9L84_15085 [UXY50307.1]
  N9L84_15135 [UXY50317.1]
CE4
  N9L84_18670 (PuuE) [UXY50986.1]
CE11
  N9L84_06180 (LpxC) [UXY54171.1]
AA10+CBM73
  N9L84_17265 (GbpA) [UXY50722.1]
CBM32+CBM5+CBM5
  N9L84_01290 [UXY53242.1]
CBM48+GH13
  N9L84_14540 (GlgB) [UXY55739.1]
  N9L84_14755 (TreZ) [UXY55778.1]
  N9L84_14735 (GlgX) [UXY55774.1]
CBM50
  N9L84_26635 [UXY52489.1]
  N9L84_00095 [UXY53015.1]
  N9L84_22335 [UXY51677.1]
CBMnc
  N9L84_15495 [UXY50387.1]
  N9L84_06520 [UXY54233.1]